# Benzoate degradation - Corynebacterium qintianiae
KEGG pathway cqn00362
Organism: Corynebacterium qintianiae (Prokaryotes > Bacteria > Actinomycetota > Corynebacterium)
Projected from a reference pathway through KEGG orthologs, so not all of it need apply to this organism.
Class: Metabolism > Xenobiotics biodegradation and metabolism

## Reactions
Catechol => 2-Hydroxymuconate semialdehyde. Catechol + Oxygen <=> 2-Hydroxymuconate semialdehyde (R00816, EC 1.13.11.2). Catalysed by catechol 2,3-dioxygenase: G7Y29_05790.
2-Carboxy-2,5-dihydro-5-oxofuran-2-acetate <=> 2-Oxo-2,3-dihydrofuran-5-acetate. 2-Carboxy-2,5-dihydro-5-oxofuran-2-acetate <=> 2-Oxo-2,3-dihydrofuran-5-acetate + CO2 (R03470, EC 4.1.1.44). Catalysed by 4-carboxymuconolactone decarboxylase: G7Y29_04785.
3-Hydroxypimeloyl-CoA => 3-Oxopimeloyl-CoA. 3-Hydroxypimeloyl-CoA + NAD+ <=> 3-Oxopimeloyl-CoA + NADH + H+ (R05305, EC 1.1.1.35). Catalysed by 3-hydroxyacyl-CoA dehydrogenase: G7Y29_08270.
Glutaryl-CoA => Crotonoyl-CoA. Glutaryl-CoA + Electron-transferring flavoprotein <=> Crotonoyl-CoA + Reduced electron-transferring flavoprotein + CO2 (R02488, EC 1.3.8.6). Catalysed by glutaryl-CoA dehydrogenase: G7Y29_08255, G7Y29_08265.
(S)-3-Hydroxybutanoyl-CoA => Acetoacetyl-CoA. (S)-3-Hydroxybutanoyl-CoA + NADP+ <=> Acetoacetyl-CoA + NADPH + H+ (R01976, EC 1.1.1.157). Catalysed by 3-hydroxybutyryl-CoA dehydrogenase: G7Y29_09685, G7Y29_10505.
Acetoacetyl-CoA => Acetyl-CoA. 2 Acetyl-CoA <=> CoA + Acetoacetyl-CoA (R00238, EC 2.3.1.9). Catalysed by acetyl-CoA C-acetyltransferase: G7Y29_07510, G7Y29_08275.
3-Sulfocatechol => 2-Hydroxymuconate. 3-Sulfocatechol + Oxygen + H2O <=> 2-Hydroxymuconate + Sulfite (R07795, EC 1.13.11.2). Catalysed by catechol 2,3-dioxygenase: G7Y29_05790.
